# Glycolysis / Gluconeogenesis - Pseudomonas hormoni
KEGG pathway phom00010
Organism: Pseudomonas hormoni (Prokaryotes > Bacteria > other Gammaproteobacteria > Pseudomonas)
Projected from a reference pathway through KEGG orthologs, so not all of it need apply to this organism.
Class: Metabolism > Carbohydrate metabolism

Glycolysis is the process of converting glucose into pyruvate and generating small amounts of ATP (energy) and NADH (reducing power). It is a central pathway that produces important precursor metabolites: six-carbon compounds of glucose-6P and fructose-6P and three-carbon compounds of glycerone-P, glyceraldehyde-3P, glycerate-3P, phosphoenolpyruvate, and pyruvate. Acetyl-CoA, another important precursor metabolite, is produced by oxidative decarboxylation of pyruvate. When the enzyme genes of this pathway are examined in completely sequenced genomes, the reaction steps of three-carbon compounds from glycerone-P to pyruvate form a conserved core module, which is found in almost all organisms and which sometimes contains operon structures in bacterial genomes. Gluconeogenesis is a synthesis pathway of glucose from noncarbohydrate precursors. It is essentially a reversal of glycolysis with minor variations of alternative paths.

## Gluconeogenesis, oxaloacetate => fructose-6P (module M00003, complete in this genome)
1. Oxaloacetate => Phosphoenolpyruvate. ATP + Oxaloacetate <=> ADP + Phosphoenolpyruvate + CO2 (R00341, EC 4.1.1.49). Catalysed by phosphoenolpyruvate carboxykinase (ATP): KJF94_27740.
2. Phosphoenolpyruvate <=> 2-Phospho-D-glycerate. 2-Phospho-D-glycerate <=> Phosphoenolpyruvate + H2O (R00658, EC 4.2.1.11). Catalysed by enolase 1/2/3: eno (KJF94_02660).
3. 2-Phospho-D-glycerate <=> 3-Phospho-D-glycerate (R01518, EC 5.4.2.12). Catalysed by 2,3-bisphosphoglycerate-independent phosphoglycerate mutase: gpmI (KJF94_28210).
4. 3-Phospho-D-glycerate <=> 3-Phospho-D-glyceroyl phosphate. ATP + 3-Phospho-D-glycerate <=> ADP + 3-Phospho-D-glyceroyl phosphate (R01512, EC 2.7.2.3). Catalysed by phosphoglycerate kinase: KJF94_24460.
5. 3-Phospho-D-glyceroyl phosphate <=> D-Glyceraldehyde 3-phosphate. D-Glyceraldehyde 3-phosphate + Orthophosphate + NAD+ <=> 3-Phospho-D-glyceroyl phosphate + NADH + H+ (R01061, EC 1.2.1.12). Catalysed by glyceraldehyde 3-phosphate dehydrogenase (phosphorylating): gap (KJF94_20010), KJF94_06345.
6. D-Glyceraldehyde 3-phosphate <=> Glycerone phosphate (R01015, EC 5.3.1.1). Catalysed by triosephosphate isomerase (TIM): tpiA (KJF94_00425).
7. Glycerone phosphate + D-Glyceraldehyde 3-phosphate <=> D-Fructose 1,6-bisphosphate. D-Fructose 1,6-bisphosphate <=> Glycerone phosphate + D-Glyceraldehyde 3-phosphate (R01068, EC 4.1.2.13). Catalysed by fructose-bisphosphate aldolase, class II: fba (KJF94_24445).
8. D-Fructose 1,6-bisphosphate => D-Fructose 6-phosphate. D-Fructose 1,6-bisphosphate + H2O <=> D-Fructose 6-phosphate + Orthophosphate (R00762, EC 3.1.3.11). Catalysed by fructose-1,6-bisphosphatase I: KJF94_28295.

## Pyruvate oxidation, pyruvate => acetyl-CoA (module M00307, complete in this genome)
1. Pyruvate + Thiamin diphosphate => 2-(alpha-Hydroxyethyl)thiamine diphosphate. Pyruvate + Thiamin diphosphate <=> 2-(alpha-Hydroxyethyl)thiamine diphosphate + CO2 (R00014, EC 1.2.4.1). Catalysed by pyruvate dehydrogenase E1 component: aceE (KJF94_28940), mdeB (KJF94_09120).
2. 2-(alpha-Hydroxyethyl)thiamine diphosphate + Enzyme N6-(lipoyl)lysine <=> [Dihydrolipoyllysine-residue acetyltransferase] S-acetyldihydrolipoyllysine + Thiamin diphosphate (R03270, EC 1.2.4.1). Catalysed by pyruvate dehydrogenase E1 component: aceE, mdeB.
3. [Dihydrolipoyllysine-residue acetyltransferase] S-acetyldihydrolipoyllysine <=> Acetyl-CoA + Enzyme N6-(dihydrolipoyl)lysine. Acetyl-CoA + Enzyme N6-(dihydrolipoyl)lysine <=> CoA + [Dihydrolipoyllysine-residue acetyltransferase] S-acetyldihydrolipoyllysine (R02569, EC 2.3.1.12). Catalysed by pyruvate dehydrogenase E2 component (dihydrolipoyllysine-residue acetyltransferase): aceF (KJF94_28935).
* Alternative to steps 1-3: Pyruvate => Acetyl-CoA. Pyruvate + CoA + NAD+ <=> Acetyl-CoA + CO2 + NADH + H+ (R00209, EC 1.2.1.104). Catalysed by pyruvate dehydrogenase E1 component: aceE, mdeB; dihydrolipoyl dehydrogenase: lpdA (KJF94_12860), lpdA (KJF94_26420), lpdA (KJF94_05080); pyruvate dehydrogenase E2 component (dihydrolipoyllysine-residue acetyltransferase): aceF.
4. Enzyme N6-(dihydrolipoyl)lysine <=> Enzyme N6-(lipoyl)lysine. Enzyme N6-(dihydrolipoyl)lysine + NAD+ <=> Enzyme N6-(lipoyl)lysine + NADH + H+ (R07618, EC 1.8.1.4). Catalysed by dihydrolipoyl dehydrogenase: lpdA.

## Glycolysis (Embden-Meyerhof pathway), glucose => pyruvate (module M00001, partly present)
1. alpha-D-Glucose => alpha-D-Glucose 6-phosphate. ATP + alpha-D-Glucose <=> ADP + alpha-D-Glucose 6-phosphate (R01786, EC 2.7.1.2). Catalysed by glucokinase: KJF94_20000.
2. alpha-D-Glucose 6-phosphate <=> D-Fructose 6-phosphate (R13199, EC 5.3.1.9). Catalysed by glucose-6-phosphate isomerase: pgi (KJF94_22090).
3. D-Fructose 6-phosphate => D-Fructose 1,6-bisphosphate. Reaction R00756 or R05805. No gene is listed for this step.
4. D-Fructose 1,6-bisphosphate <=> Glycerone phosphate + D-Glyceraldehyde 3-phosphate. Reaction R01068 (fba), as in step 7 of module M00003.
5. Glycerone phosphate <=> D-Glyceraldehyde 3-phosphate. Reaction R01015 (tpiA), as in step 6 of module M00003.
6. D-Glyceraldehyde 3-phosphate <=> 3-Phospho-D-glyceroyl phosphate. Reaction R01061 (gap, KJF94_06345), as in step 5 of module M00003.
7. 3-Phospho-D-glyceroyl phosphate <=> 3-Phospho-D-glycerate. Reaction R01512 (KJF94_24460), as in step 4 of module M00003.
8. 3-Phospho-D-glycerate <=> 2-Phospho-D-glycerate. Reaction R01518 (gpmI), as in step 3 of module M00003.
9. 2-Phospho-D-glycerate <=> Phosphoenolpyruvate. Reaction R00658 (eno), as in step 2 of module M00003.
10. Phosphoenolpyruvate => Pyruvate. ATP + Pyruvate <=> ADP + Phosphoenolpyruvate (R00200, EC 2.7.1.40). Catalysed by pyruvate kinase: pyk (KJF94_20440), pyk (KJF94_04965).

## Further reactions
* alpha-D-Glucose <=> beta-D-Glucose (R01602, EC 5.1.3.3). Catalysed by aldose 1-epimerase: KJF94_12715.
* beta-D-Glucose => beta-D-Glucose 6-phosphate. ATP + beta-D-Glucose <=> ADP + beta-D-Glucose 6-phosphate (R01600, EC 2.7.1.2). Catalysed by glucokinase: KJF94_20000.
* alpha-D-Glucose 6-phosphate <=> beta-D-Glucose 6-phosphate (R02739, EC 5.1.3.15, 5.3.1.9). Catalysed by glucose-6-phosphate 1-epimerase: KJF94_26140; glucose-6-phosphate isomerase: pgi.
* alpha-D-Glucose 6-phosphate <=> beta-D-Fructose 6-phosphate (R02740, EC 5.3.1.9). Catalysed by glucose-6-phosphate isomerase: pgi.
* D-Glyceraldehyde 3-phosphate => 3-Phospho-D-glycerate. D-Glyceraldehyde 3-phosphate + NADP+ + H2O <=> 3-Phospho-D-glycerate + NADPH + H+ (R01058, EC 1.2.1.9). Catalysed by glyceraldehyde-3-phosphate dehydrogenase (NADP+): KJF94_09465.
* Pyruvate <=> Phosphoenolpyruvate. ATP + Pyruvate + H2O <=> AMP + Phosphoenolpyruvate + Orthophosphate (R00199, EC 2.7.9.2). Catalysed by pyruvate, water dikinase: ppsA (KJF94_05745).
* Acetyl-CoA => Acetate. ATP + Acetate + CoA <=> ADP + Acetyl-CoA + Orthophosphate (R00229, EC 6.2.1.13). Catalysed by acetate---CoA ligase (ADP-forming): KJF94_09150.
* Acetate => Acetyl-CoA. ATP + Acetate + CoA <=> AMP + Diphosphate + Acetyl-CoA (R00235, EC 6.2.1.1). Catalysed by acetyl-CoA synthetase: acs (KJF94_19540), acs (KJF94_22095), KJF94_11790.
* Acetaldehyde <=> Acetate. Acetaldehyde + NAD+ + H2O <=> Acetate + NADH + H+ (R00710, EC 1.2.1.3). Catalysed by aldehyde dehydrogenase (NAD+): KJF94_14750.
* Acetaldehyde <=> Acetate. Acetaldehyde + NADP+ + H2O <=> Acetate + NADPH + H+ (R00711, EC 1.2.1.-). Catalysed by aldehyde dehydrogenase: KJF94_12755, KJF94_23085.
* Ethanol <=> Acetaldehyde. Ethanol + NADP+ <=> Acetaldehyde + NADPH + H+ (R00746, EC 1.1.1.2). Catalysed by alcohol/geraniol dehydrogenase (NADP+): KJF94_13165; alcohol dehydrogenase (NADP+): KJF94_18115.
* Ethanol <=> Acetaldehyde. Ethanol + NAD+ <=> Acetaldehyde + NADH + H+ (R00754, EC 1.1.1.1). Catalysed by S-(hydroxymethyl)glutathione dehydrogenase / alcohol dehydrogenase: KJF94_02680; alcohol dehydrogenase: yiaY (KJF94_03500).
* D-Glucose 1-phosphate <=> alpha-D-Glucose 6-phosphate (R00959, EC 5.4.2.2). Catalysed by phosphoglucomutase: pgm (KJF94_10855); phosphomannomutase / phosphoglucomutase: KJF94_25775.
* Ethanol <=> Acetaldehyde. Ethanol + 2 Ferricytochrome c <=> 2 Ferrocytochrome c + Acetaldehyde + 2 H+ (R05198, EC 1.1.2.8). Catalysed by alcohol dehydrogenase (cytochrome c): KJF94_12760.

## Compounds on the reference map, across all species
Pyruvate; Acetyl-CoA; D-Glucose; Acetate; Oxaloacetate; Thiamin diphosphate; Phosphoenolpyruvate; Acetaldehyde; D-Fructose 6-phosphate; D-Glucose 1-phosphate; Glycerone phosphate; D-Glyceraldehyde 3-phosphate; (S)-Lactate; 3-Phospho-D-glycerate; beta-D-Glucose; 3-Phospho-D-glyceroyl phosphate; alpha-D-Glucose; D-Fructose 1,6-bisphosphate; Ethanol; 2-Phospho-D-glycerate; alpha-D-Glucose 6-phosphate; 2,3-Bisphospho-D-glycerate; beta-D-Glucose 6-phosphate; Salicin; 2-(alpha-Hydroxyethyl)thiamine diphosphate; Arbutin; Arbutin 6-phosphate; Salicin 6-phosphate; Enzyme N6-(lipoyl)lysine; Enzyme N6-(dihydrolipoyl)lysine; [Dihydrolipoyllysine-residue acetyltransferase] S-acetyldihydrolipoyllysine

## Modules complete in this genome
* Glycolysis, core module involving three-carbon compounds (M00002)
* Gluconeogenesis, oxaloacetate => fructose-6P (M00003)
* Pyruvate oxidation, pyruvate => acetyl-CoA (M00307)

## Related pathways
* Citrate cycle (TCA cycle); Pentose phosphate pathway; Starch and sucrose metabolism; Pyruvate metabolism; Propanoate metabolism; Carbon fixation by Calvin cycle
